Organism: Mus musculus (translated from human by orthology)
Evidence: text mining, prediction, high-throughput screens or automatic expansion of pathway diagrams; not curated as such by hand

Text-mined or predicted regulation:
1. Transcription factors without a cited paper, each regulates transcription of [this gene product]: Ctcf, E2f4, Egr1, Ets1, Fos, Hnf4a, Tfap2c, Znf263 [PAZAR, DoRothEA confidence D]; Ep300 [ENCODE-distal]; Irf3 [ReMap, DoRothEA confidence D]; Sp1, Usf1 [ENCODE-proximal]

Target: Pdk2
Identifier: Q9JK42
Protein name: [Pyruvate dehydrogenase (acetyl-transferring)] kinase isozyme 2, mitochondrial